Pathway: Arginine biosynthesis - Candidatus Saccharimonas aalborgensis
KEGG pathway saal00220
Organism: Candidatus Saccharimonas aalborgensis (Prokaryotes > Bacteria > Bacteria incertae sedis > Saccharimonas)
The steps and any description are KEGG's general ones. This genome's genes are matched to them by orthology.
Class: Metabolism > Amino acid metabolism

[Arginine biosynthesis, ornithine => arginine (module M00844, partly present)]
Step 1: Carbamoyl phosphate + L-Ornithine => L-Citrulline. Reaction R01398. No gene is listed for this step.
Step 2: L-Citrulline + L-Aspartate => N-(L-Arginino)succinate. ATP + L-Citrulline + L-Aspartate <=> AMP + Diphosphate + N-(L-Arginino)succinate (R01954, EC 6.3.4.5). Catalysed by argininosuccinate synthase: argG (L336_0582).
Step 3: N-(L-Arginino)succinate => L-Arginine + Fumarate. N-(L-Arginino)succinate <=> Fumarate + L-Arginine (R01086, EC 4.3.2.1). Catalysed by argininosuccinate lyase: argH (L336_0581).

[Further reactions]
  N-Acetyl-L-citrulline => L-Citrulline. N-Acetyl-L-citrulline + H2O <=> Acetate + L-Citrulline (R09107, EC 3.5.1.16). Catalysed by acetylornithine deacetylase: argE (L336_0585).
  N-Acetylornithine => L-Ornithine. N-Acetylornithine + H2O <=> Acetate + L-Ornithine (R00669, EC 3.5.1.16). Catalysed by acetylornithine deacetylase: argE.
  L-Arginine <=> L-Citrulline. L-Arginine + H2O <=> L-Citrulline + Ammonia (R00552, EC 3.5.3.6). Catalysed by arginine deiminase: arcA (L336_0586).
